Pathway: Chemical carcinogenesis - receptor activation - Ochotona princeps (American pika)
KEGG pathway opi05207
Organism: Ochotona princeps (American pika) (Eukaryotes > Animals > Mammals > Lagomorpha)
The steps and any description are KEGG's general ones. This genome's genes are matched to them by orthology.
Class: Human Diseases > Cancer: overview

Carcinogenesis is a multistage process that consists of initiation, promotion, and progression stages. Chemicals or environmental factors may act at any of these stages to induce and/or enhance the carcinogenic process. Based on their mode-of-action, carcinogens can be classified as genotoxic or non-genotoxic. Genotoxic agent begins their action at the deoxyribonucleic acid (DNA) level, causing DNA damage through several mechanisms. Non-genotoxic carcinogens are chemicals that cause the development of tumors through multiple non-genotoxic events and epigenetic alterations without direct interaction with DNA. One non-genotoxic mechanism involves receptor activation. Biological mechanisms involving receptor activation fall into two broad categories: (i) those that involve cell surface receptors and some intracellular receptors that activate signal transduction pathways, resulting in biological responses, including gene transcription, and (ii) those that involve intracellular receptors that translocate into the nucleus and act as transcription factors regulating gene expression. Both classes of receptors can be involved in mechanisms of carcinogenesis.

[Interactions and regulation (reference wiring, genes placed by orthology)]
Nicotine activates CHRNA7, CHRNA4/CHRNB2, CHRNA3/CHRNB4 and CHRNA3/CHRNB2.
CHRNA4/CHRNB2 activates JAK2.
JAK2 activates STAT3.
STAT3 induces expression of IKBKE and CCND1.
CHRNA7 activates ARRB1/ARRB2 and JAK2.
ARRB1/ARRB2 activates SRC.
SRC activates RAF1.
RAF1 activates RB1.
RB1 has lost its interaction with E2F1.
E2F1 induces expression of BIRC5, XIAP, CDC6 and CDC25A.
4-(N-Nitrosomethylamino)-1-(3-pyridyl)-1-butanone activates CHRNA7, CHRNA4/CHRNB2, CHRNA3/CHRNB4 and CHRNA3/CHRNB2.
N'-Nitrosonornicotine activates CHRNA7, CHRNA4/CHRNB2, CHRNA3/CHRNB4 and CHRNA3/CHRNB2.
Calcium cation activates PIK3CA group (PIK3CA, PIK3CD, PIK3CB, PIK3R2, PIK3R1, PIK3R3) and HRAS/KRAS/NRAS.
PIK3CA group activates Phosphatidylinositol-3,4,5-trisphosphate.
Phosphatidylinositol-3,4,5-trisphosphate activates AKT2/AKT1/AKT3.
AKT2/AKT1/AKT3 activates MTOR, NFKB1/RELA and BIRC5.
HRAS/KRAS/NRAS activates RAF1.
RAF1 activates MAP2K1/MAP2K2/105942099 [MAP2K2] by phosphorylation.
MAP2K1/MAP2K2/105942099 [MAP2K2] activates MAPK3/101525427 [ERK] by phosphorylation.
MAPK3/101525427 [ERK] activates FOS, JUN, MYC and BCL2.
Serotonin indirectly activates PRKCA/PRKCB/PRKCG.
PRKCA/PRKCB/PRKCG activates RAF1.
Bombesin indirectly activates PRKCA/PRKCB/PRKCG.
L-Adrenaline activates ADRB1/ADRB2/ADRB3.
ADRB1/ADRB2/ADRB3 activates 101526074 [GNAS] and GNAI3/GNAI1/GNAI2.
GNAI3/GNAI1/GNAI2 activates PIK3CA group.
AKT2/AKT1/AKT3 inhibits BAD by phosphorylation.
101526074 [GNAS] activates ADCY1 group (ADCY1, ADCY2, ADCY3, ADCY4, ADCY5, ADCY6, ADCY7, ADCY8, ADCY9).
ADCY1 group activates 3',5'-Cyclic AMP.
3',5'-Cyclic AMP activates PRKACB/PRKACA/101525119 [PKA].
PRKACB/PRKACA/101525119 [PKA] activates CREB1 group (CREB1, ATF2, ATF4, CREB3L1, CREB3L2, CREB3L3, CREB3, CREB3L4, CREB5, ATF6B) by phosphorylation.
L-Noradrenaline activates ADRB1/ADRB2/ADRB3.
Nicotine activates ADRB1/ADRB2/ADRB3 and CHRNA9.
CHRNA9 activates PIK3CA group.
PIK3CA group activates RPS6KA1 group (RPS6KA1, RPS6KA6, RPS6KA3, RPS6KA2).
AKT2/AKT1/AKT3 activates ESR1/ESR2 by phosphorylation.
RPS6KA1 group activates ESR1/ESR2.
4-(N-Nitrosomethylamino)-1-(3-pyridyl)-1-butanone activates ADRB1/ADRB2/ADRB3 and CHRNA9.
Bisphenol A activates ESR1/ESR2.
ESR1/ESR2 activates SRC.
SRC activates HRAS/KRAS/NRAS.
MAPK3/101525427 [ERK] activates ESR1/ESR2 by phosphorylation.
Estradiol-17beta activates ESR1/ESR2.
GRB2 activates SOS1/SOS2.
SOS1/SOS2 activates HRAS/KRAS/NRAS.
The complex of VDR/FOS/JUN + ESR1/ESR2 induces expression of CHRNA9 and CCND3.
AKT2/AKT1/AKT3 indirectly activates MTOR.
MTOR inhibits EIF4EBP1 by phosphorylation.
MTOR activates RPS6KB2/RPS6KB1 by phosphorylation.
Progesterone activates PAQR7/PAQR8/PAQR5, PGR and AR.
PAQR7/PAQR8/PAQR5 activates PIK3CA group.
Medroxyprogesterone acetate activates PAQR7/PAQR8/PAQR5, the complex of PGR + SRC, PGR and AR.
The complex of PGR + SRC activates PIK3CA group and GRB2.
PGR induces expression of CCND1, TNFSF11/101526376 [TNFSF11], STAT5A/101518842 [STAT5B], BCL6, KLF5, KLF4, WNT1, NOTCH2 and JAG1.
ESR1/ESR2 induces expression of EGF, FGF20 group (FGF20, FGF4, FGF3, FGF5, FGF10, FGF16, FGF9, FGF7, FGF17, FGF18, FGF22, FGF8, FGF6) and DLL4/DLL3/DLL1.
2,3,7,8-Tetrachlorodibenzodioxin activates AHR.
Benzo[a]pyrene activates AHR.
Hexachlorobenzene activates AHR.
3,3',4,4',5-Pentachlorobiphenyl activates AHR.
DDT activates NR1I3.
The complex of AHR + ARNT induces expression of 101533768 [CYP1A1], 101531725 [CYP1B1], EPHX1 group (EPHX1, EPHX2, EPHX3, EPHX4), GSTM3 group (GSTM3, GSTM4, MGST1, GSTO1, MGST2, MGST3, 101522940 [GST], 101523672 [GST], 101532277 [GST], 101532518 [GST], 101520678 [GST], 101531637 [GST], 101531866 [GST], 101532588 [GST], 101533070 [GST], 101531950 [GST], 101531527 [GST], 101531328 [GST], 105941642 [GST], 101534648 [GST], 101531717 [GST]), 101518979 [UGT] group (101518979 [UGT], 101533137 [UGT], 101525627 [UGT], 101526359 [UGT], 101526841 [UGT], 101527092 [UGT], 101527508 [UGT], 101527754 [UGT], 101528265 [UGT], 101528508 [UGT], 101528743 [UGT], 101521271 [UGT], 101519225 [UGT], 118759004 [UGT], 101521755 [UGT], 118759009 [UGT]) and 101530662 [CYP2B].
Bis(2-ethylhexyl)phthalate activates PPARA.
Di(2-ethylhexyl) adipate activates PPARA.
Nafenopin activates PPARA.
Clofibrate activates PPARA.
Phenobarbital activates NR1I3.
Gemfibrozil activates PPARA.
Trichloroacetate activates PPARA.
The complex of NR1I3 + RXRA/RXRB/RXRG induces expression of 101530662 [CYP2B], 101531312 [CYP3A] group (101531312 [CYP3A], 101532260 [CYP3A], 101521480 [CYP3A], 101519834 [CYP3A]) and 101533768 [CYP1A1].
PPARA binds RXRA/RXRB/RXRG.

[Genes]
CHRNA7 (101518087): neuronal acetylcholine receptor subunit alpha-7 [K04809]
ARRB1 (101533190): beta-arrestin-1 [K04439]
ARRB2 (101518971): beta-arrestin-2 isoform X1 [K04439]
SRC (101517070): proto-oncogene tyrosine-protein kinase Src isoform X2 [K05704; EC 2.7.10.2]
RAF1 (101534290): RAF proto-oncogene serine/threonine-protein kinase isoform X2 [K04366; EC 2.7.11.1]
RB1 (101517612): retinoblastoma-associated protein [K06618]
E2F1 (101529862): transcription factor E2F1 [K17454]
BIRC5 (101522332): baculoviral IAP repeat-containing protein 5 [K08731]
XIAP (101530290): E3 ubiquitin-protein ligase XIAP [K04725; EC 2.3.2.27]
CDC6 (101530634): cell division control protein 6 homolog isoform X2 [K02213]
CDC25A (101519009): M-phase inducer phosphatase 1 isoform X1 [K06645; EC 3.1.3.48]
JAK2 (101518245): tyrosine-protein kinase JAK2 [K04447; EC 2.7.10.2]
STAT3 (101528287): signal transducer and activator of transcription 3 isoform X2 [K04692]
IKBKE (101529588): inhibitor of nuclear factor kappa-B kinase subunit epsilon [K07211; EC 2.7.11.10]
CCND1 (101531631): G1/S-specific cyclin-D1 isoform X2 [K04503]
CHRNA4 (101536091): neuronal acetylcholine receptor subunit alpha-4 [K04806]
CHRNB2 (101520921): neuronal acetylcholine receptor subunit beta-2 [K04813]
CHRNA3 (101529723): neuronal acetylcholine receptor subunit alpha-3 isoform X1 [K04805]
CHRNB4 (101525060): neuronal acetylcholine receptor subunit beta-4 [K04815]
CACNA1C (101536063): voltage-dependent L-type calcium channel subunit alpha-1C isoform X1 [K04850]
CACNA1D (101524545): voltage-dependent L-type calcium channel subunit alpha-1D isoform X1 [K04851]
CACNA1F (101519864): voltage-dependent L-type calcium channel subunit alpha-1F isoform X1 [K04853]
CACNA1S (101529015): voltage-dependent L-type calcium channel subunit alpha-1S [K04857]
CACNA1B (101523955): voltage-dependent N-type calcium channel subunit alpha-1B [K04849]
CACNA1A (101520695): voltage-dependent P/Q-type calcium channel subunit alpha-1A isoform X3 [K04344]
PIK3CA (101519449): phosphatidylinositol 4,5-bisphosphate 3-kinase catalytic subunit alpha isoform [K00922; EC 2.7.1.153]
PIK3CD (101533851): phosphatidylinositol 4,5-bisphosphate 3-kinase catalytic subunit delta isoform isoform X3 [K00922; EC 2.7.1.153]
PIK3CB (101533024): phosphatidylinositol 4,5-bisphosphate 3-kinase catalytic subunit beta isoform [K00922; EC 2.7.1.153]
PIK3R2 (101532354): phosphatidylinositol 3-kinase regulatory subunit beta [K02649]
PIK3R1 (101517982): phosphatidylinositol 3-kinase regulatory subunit alpha isoform X1 [K02649]
PIK3R3 (101528030): phosphatidylinositol 3-kinase regulatory subunit gamma isoform X1 [K02649]
AKT2 (101533296): RAC-beta serine/threonine-protein kinase [K04456; EC 2.7.11.1]
AKT1 (101519021): RAC-alpha serine/threonine-protein kinase [K04456; EC 2.7.11.1]
AKT3 (101525801): RAC-gamma serine/threonine-protein kinase isoform X1 [K04456; EC 2.7.11.1]
MTOR (101525384): serine/threonine-protein kinase mTOR [K07203; EC 2.7.11.1]
NFKB1 (101531611): LOW QUALITY PROTEIN: nuclear factor NF-kappa-B p105 subunit [K02580]
RELA (101530066): transcription factor p65 [K04735]
HRAS (101531636): GTPase HRas [K02833]
KRAS (101534080): GTPase KRas isoform X1 [K07827]
NRAS (101524465): GTPase NRas [K07828]
MAP2K1 (101533612): dual specificity mitogen-activated protein kinase kinase 1 [K04368; EC 2.7.12.2]
105942099: LOW QUALITY PROTEIN: dual specificity mitogen-activated protein kinase kinase 2-like [K04369; EC 2.7.12.2]
MAP2K2 (101529486): dual specificity mitogen-activated protein kinase kinase 2 [K04369; EC 2.7.12.2]
MAPK3 (101530701): mitogen-activated protein kinase 3 isoform X1 [K04371; EC 2.7.11.24]
101525427: mitogen-activated protein kinase 1 [K04371; EC 2.7.11.24]
FOS (101526067): proto-oncogene c-Fos isoform X1 [K04379]
JUN (101521685): transcription factor AP-1 [K04448]
MYC (101522285): myc proto-oncogene protein [K04377]
BCL2 (101517543): apoptosis regulator Bcl-2 [K02161]
PRKCA (101523549): protein kinase C alpha type [K02677; EC 2.7.11.13]
PRKCB (101523439): protein kinase C beta type isoform X1 [K19662; EC 2.7.11.13]
PRKCG (101534827): protein kinase C gamma type isoform X1 [K19663; EC 2.7.11.13]
VEGFA (101523058): vascular endothelial growth factor A isoform X1 [K05448]
FGF2 (101520285): LOW QUALITY PROTEIN: fibroblast growth factor 2 [K18497]
ADRB1 (101519586): beta-1 adrenergic receptor [K04141]
ADRB2 (101520586): beta-2 adrenergic receptor [K04142]
ADRB3 (101516551): beta-3 adrenergic receptor [K04143]
101526074: neuroendocrine secretory protein 55-like [K04632]
ADCY1 (101533323): adenylate cyclase type 1 [K08041; EC 4.6.1.1]
ADCY2 (101528674): adenylate cyclase type 2 [K08042; EC 4.6.1.1]
ADCY3 (101529277): adenylate cyclase type 3 isoform X1 [K08043; EC 4.6.1.1]
ADCY4 (101527552): adenylate cyclase type 4 isoform X2 [K08044; EC 4.6.1.1]
ADCY5 (101526286): adenylate cyclase type 5 [K08045; EC 4.6.1.1]
ADCY6 (101528764): adenylate cyclase type 6 isoform X1 [K08046; EC 4.6.1.1]
ADCY7 (101519430): adenylate cyclase type 7 [K08047; EC 4.6.1.1]
ADCY8 (101523667): adenylate cyclase type 8 isoform X1 [K08048; EC 4.6.1.1]
ADCY9 (101517485): adenylate cyclase type 9 [K08049; EC 4.6.1.1]
PRKACB (101534210): cAMP-dependent protein kinase catalytic subunit beta isoform X1 [K04345; EC 2.7.11.11]
101525119: cAMP-dependent protein kinase catalytic subunit alpha-like [K04345; EC 2.7.11.11]
PRKACA (101516221): cAMP-dependent protein kinase catalytic subunit alpha [K04345; EC 2.7.11.11]
CREB1 (101532574): cyclic AMP-responsive element-binding protein 1 isoform X1 [K05870]
ATF2 (101526116): cyclic AMP-dependent transcription factor ATF-2 isoform X1 [K04450]
ATF4 (101521567): cyclic AMP-dependent transcription factor ATF-4 [K04374]
CREB3L1 (101532689): cyclic AMP-responsive element-binding protein 3-like protein 1 [K09048]
CREB3L2 (101531761): cyclic AMP-responsive element-binding protein 3-like protein 2 [K09048]
CREB3L3 (101533371): cyclic AMP-responsive element-binding protein 3-like protein 3 [K09048]
CREB3 (101532921): cyclic AMP-responsive element-binding protein 3 [K09048]
CREB3L4 (101523446): cyclic AMP-responsive element-binding protein 3-like protein 4 isoform X1 [K09048]
CREB5 (101534608): cyclic AMP-responsive element-binding protein 5 isoform X1 [K09047]
ATF6B (101517365): cyclic AMP-dependent transcription factor ATF-6 beta isoform X1 [K09049]
GNAI3 (101525340): guanine nucleotide-binding protein G(i) subunit alpha [K04630]
GNAI1 (101516368): guanine nucleotide-binding protein G(i) subunit alpha-1 [K04630]
GNAI2 (101531957): guanine nucleotide-binding protein G(i) subunit alpha-2 [K04630]
BAD (101534340): bcl2-associated agonist of cell death [K02158]
CHRNA9 (101518760): neuronal acetylcholine receptor subunit alpha-9 [K04810]
RPS6KA1 (101518406): ribosomal protein S6 kinase alpha-1 isoform X1 [K04373; EC 2.7.11.1]
RPS6KA6 (101516934): ribosomal protein S6 kinase alpha-6 isoform X1 [K04373; EC 2.7.11.1]
RPS6KA3 (101533181): ribosomal protein S6 kinase alpha-3 isoform X1 [K04373; EC 2.7.11.1]
RPS6KA2 (101522594): ribosomal protein S6 kinase alpha-2 isoform X1 [K04373; EC 2.7.11.1]
ESR1 (101521523): estrogen receptor isoform X2 [K08550]
ESR2 (101527550): LOW QUALITY PROTEIN: estrogen receptor beta [K08551]
VDR (101523565): vitamin D3 receptor [K08539]
CCND3 (101535218): G1/S-specific cyclin-D3 isoform X1 [K10152]
GRB2 (101531037): growth factor receptor-bound protein 2 isoform X1 [K04364]
SOS1 (101534610): son of sevenless homolog 1 isoform X1 [K03099]
SOS2 (101525349): son of sevenless homolog 2 isoform X1 [K03099]
EIF4EBP1 (101532982): eukaryotic translation initiation factor 4E-binding protein 1 [K07205]
RPS6KB2 (101526118): ribosomal protein S6 kinase beta-2 [K04688; EC 2.7.11.1]
RPS6KB1 (101528246): ribosomal protein S6 kinase beta-1 isoform X1 [K04688; EC 2.7.11.1]
PAQR7 (101521821): membrane progestin receptor alpha [K25039]
PAQR8 (101531827): membrane progestin receptor beta [K25040]
PAQR5 (101529580): membrane progestin receptor gamma isoform X1 [K25041]
PGR (101524403): progesterone receptor isoform X1 [K08556]
TNFSF11 (101532341): tumor necrosis factor ligand superfamily member 11 isoform X1 [K05473]
101526376: tumor necrosis factor ligand superfamily member 11 [K05473]
STAT5A (101519331): signal transducer and activator of transcription 5A [K11223]
101518842: signal transducer and activator of transcription 5B [K11224]
BCL6 (101532738): B-cell lymphoma 6 protein isoform X1 [K15618]
KLF5 (101524919): Krueppel-like factor 5 isoform X1 [K09206]
KLF4 (101535347): Krueppel-like factor 4 [K17846]
WNT1 (101526533): proto-oncogene Wnt-1 [K03209]
NOTCH2 (101520325): neurogenic locus notch homolog protein 2 [K20994]
JAG1 (101526503): protein jagged-1 [K06052]
AR (101530560): androgen receptor [K08557]
EGF (101536206): pro-epidermal growth factor [K04357]
FGF20 (101535653): fibroblast growth factor 20 [K04358]
FGF4 (101519475): fibroblast growth factor 4 [K04358]
FGF3 (101519725): fibroblast growth factor 3 [K04358]
FGF5 (101535784): fibroblast growth factor 5 [K04358]
FGF10 (101519353): fibroblast growth factor 10 [K04358]
FGF16 (101532472): fibroblast growth factor 16 [K04358]
FGF9 (101518744): fibroblast growth factor 9 [K04358]
FGF7 (101520631): fibroblast growth factor 7 [K04358]
FGF17 (101522068): fibroblast growth factor 17 [K04358]
FGF18 (101533103): fibroblast growth factor 18 [K04358]
FGF22 (101521180): fibroblast growth factor 22 [K04358]
FGF8 (101524610): fibroblast growth factor 8 isoform X3 [K04358]
FGF6 (101528594): fibroblast growth factor 6 [K04358]
DLL4 (101517037): delta-like protein 4 [K06051]
DLL3 (101525221): delta-like protein 3 [K06051]
DLL1 (101530411): delta-like protein 1 [K06051]
PTGES3 (101523695): prostaglandin E synthase 3 isoform X1 [K15730; EC 5.3.99.3]
AIP (101527181): AH receptor-interacting protein isoform X1 [K17767]
AIPL1 (101526105): aryl-hydrocarbon-interacting protein-like 1 [K17767]
AHR (101533723): aryl hydrocarbon receptor [K09093]
HSP90AB1 (101524887): heat shock protein HSP 90-beta [K04079]
HSP90AA1 (101524703): heat shock protein HSP 90-alpha [K04079]
101523562: LOW QUALITY PROTEIN: heat shock protein HSP 90-beta-like [K04079]
HSP90B1 (101525047): endoplasmin [K09487]
KPNA1 (101528109): importin subunit alpha-5 [K23940]
101535089: LOW QUALITY PROTEIN: importin subunit alpha-1-like [K15043]
KPNA2 (101525535): importin subunit alpha-1 [K15043]
KPNA7 (101528982): LOW QUALITY PROTEIN: importin subunit alpha-8 [K15043]
KPNA4 (101536056): importin subunit alpha-3 [K23583]
KPNA3 (101519167): importin subunit alpha-4 [K23583]
KPNA6 (101519297): importin subunit alpha-7 [K15042]
KPNB1 (101521333): importin subunit beta-1 [K14293]
ARNT (101532703): aryl hydrocarbon receptor nuclear translocator [K09097]
101533768: cytochrome P450 1A1 isoform X1 [K07408; EC 1.14.14.1]
101531725: cytochrome P450 1B1 [K07410; EC 1.14.14.1]
EPHX1 (101530165): epoxide hydrolase 1 [K01253; EC 3.3.2.9]
EPHX2 (101526632): bifunctional epoxide hydrolase 2 [K08726; EC 3.3.2.10, 3.1.3.76]
EPHX3 (101532806): epoxide hydrolase 3 [K22368; EC 3.3.2.10]
EPHX4 (101520735): epoxide hydrolase 4 [K22369; EC 3.3.-.-]
GSTM3 (101522707): glutathione S-transferase Mu 3 isoform X2 [K00799; EC 2.5.1.18]
101522940: glutathione S-transferase Mu 2 isoform X2 [K00799; EC 2.5.1.18]
101523672: glutathione S-transferase Mu 2-like isoform X4 [K00799; EC 2.5.1.18]
GSTM4 (101524307): glutathione S-transferase Mu 1 isoform X3 [K00799; EC 2.5.1.18]
101532277: glutathione S-transferase Mu 1-like isoform X2 [K00799; EC 2.5.1.18]
101532518: glutathione S-transferase Mu 1-like isoform X2 [K00799; EC 2.5.1.18]
101520678: glutathione S-transferase alpha I-like [K00799; EC 2.5.1.18]
101531637: glutathione S-transferase A4 [K00799; EC 2.5.1.18]
101531866: glutathione S-transferase alpha I [K00799; EC 2.5.1.18]
101532588: glutathione S-transferase A4-like [K00799; EC 2.5.1.18]
101533070: glutathione S-transferase A6-like [K00799; EC 2.5.1.18]
101531950: glutathione S-transferase Yc-like [K00799; EC 2.5.1.18]
101531527: glutathione S-transferase theta-4 [K00799; EC 2.5.1.18]
101531328: glutathione S-transferase Mu 1 [K00799; EC 2.5.1.18]
105941642: glutathione S-transferase Mu 2-like isoform X3 [K00799; EC 2.5.1.18]
MGST1 (101527080): microsomal glutathione S-transferase 1 [K00799; EC 2.5.1.18]
101534648: glutathione S-transferase theta-3-like [K00799; EC 2.5.1.18]
GSTO1 (101531952): glutathione S-transferase omega-1 isoform X1 [K00799; EC 2.5.1.18]
101531717: glutathione S-transferase omega-2 [K00799; EC 2.5.1.18]
MGST2 (101516998): microsomal glutathione S-transferase 2 [K00799; EC 2.5.1.18]
MGST3 (101524017): microsomal glutathione S-transferase 3 [K00799; EC 2.5.1.18]
101518979: UDP-glucuronosyltransferase 1A9-like [K00699; EC 2.4.1.17]
101533137: UDP-glucuronosyltransferase 1A1 [K00699; EC 2.4.1.17]
101525627: UDP-glucuronosyltransferase 2A2 isoform X1 [K00699; EC 2.4.1.17]
101526359: UDP-glucuronosyltransferase 2B14-like isoform X1 [K00699; EC 2.4.1.17]
101526841: UDP-glucuronosyltransferase 2B14-like isoform X1 [K00699; EC 2.4.1.17]
101527092: UDP-glucuronosyltransferase 2B14-like isoform X3 [K00699; EC 2.4.1.17]
101527508: UDP-glucuronosyltransferase 2B16-like isoform X1 [K00699; EC 2.4.1.17]
101527754: UDP-glucuronosyltransferase 2B17 [K00699; EC 2.4.1.17]
101528265: UDP-glucuronosyltransferase 2B16-like [K00699; EC 2.4.1.17]
101528508: UDP-glucuronosyltransferase 2B15 isoform X1 [K00699; EC 2.4.1.17]
101528743: UDP-glucuronosyltransferase 2B13-like isoform X1 [K00699; EC 2.4.1.17]
101521271: UDP-glucuronosyltransferase 2B16-like [K00699; EC 2.4.1.17]
101519225: UDP-glucuronosyltransferase 1A9-like [K00699; EC 2.4.1.17]
118759004: UDP-glucuronosyltransferase 2B16-like [K00699; EC 2.4.1.17]
101521755: UDP-glucuronosyltransferase 2B13-like [K00699; EC 2.4.1.17]
118759009: UDP-glucuronosyltransferase 2B31-like [K00699; EC 2.4.1.17]
101530662: cytochrome P450 2B4 [K07412; EC 1.14.14.1]
NR1I3 (101521565): nuclear receptor subfamily 1 group I member 3 [K08541]
RXRA (101530642): retinoic acid receptor RXR-alpha isoform X2 [K08524]
RXRB (101533583): retinoic acid receptor RXR-beta isoform X1 [K08525]
RXRG (101523534): retinoic acid receptor RXR-gamma [K08526]
101531312: cytochrome P450 3A6-like isoform X1 [K07424; EC 1.14.14.1]
101532260: cytochrome P450 3A6-like [K07424; EC 1.14.14.1]
101521480: cytochrome P450 3A6-like [K07424; EC 1.14.14.1]
101519834: cytochrome P450 3A6-like [K07424; EC 1.14.14.1]
PPARA (101526820): peroxisome proliferator-activated receptor alpha [K07294]

[Compounds on the reference map, across all species]
Calcium cation; Progesterone; L-Noradrenaline; 3',5'-Cyclic AMP; Nicotine; Serotonin; L-Adrenaline; Estradiol-17beta; Bis(2-ethylhexyl)phthalate; DDT; Phosphatidylinositol-3,4,5-trisphosphate; Arsenite; Trichloroethene; Clofibrate; Gemfibrozil; Phenobarbital; Benzo[a]pyrene; 2,3,7,8-Tetrachlorodibenzodioxin; Medroxyprogesterone acetate; Hexachlorobenzene; Trichloroacetate; Nafenopin; Sodium arsenite; Bisphenol A; Di(2-ethylhexyl) adipate; 3,3',4,4',5-Pentachlorobiphenyl; Bombesin; N'-Nitrosonornicotine; 4-(N-Nitrosomethylamino)-1-(3-pyridyl)-1-butanone

[Related pathways]
Metabolism of xenobiotics by cytochrome P450; PPAR signaling pathway; MAPK signaling pathway; cAMP signaling pathway; mTOR signaling pathway; PI3K-Akt signaling pathway; VEGF signaling pathway; Estrogen signaling pathway; Chemical carcinogenesis - DNA adducts; MicroRNAs in cancer; Chemical carcinogenesis - reactive oxygen species
